A KEGG organism pathway
Organism: Caulobacter flavus (Prokaryotes > Bacteria > Alphaproteobacteria > Caulobacter)
Projected from a reference pathway through KEGG orthologs, so not all of it need apply to this organism.

Reactions:
Malonyl-CoA + Acyl-carrier protein => Malonyl-[acyl-carrier protein]. Malonyl-CoA + Acyl-carrier protein <=> CoA + Malonyl-[acyl-carrier protein] (R01626, EC 2.3.1.39). Catalysed by [acyl-carrier-protein] S-malonyltransferase: fabD (C1707_17315).
Apo-[acyl-carrier protein] => Acyl-carrier protein. CoA + Apo-[acyl-carrier protein] <=> Adenosine 3',5'-bisphosphate + Acyl-carrier protein (R01625, EC 2.7.8.7). Catalysed by holo-[acyl-carrier protein] synthase: C1707_14510.

Other genes on the map:
C1707_13285: acyl carrier protein [K02078]
C1707_17325: acyl carrier protein [K02078]

The pathway described above: Mycolic acid biosynthesis - Caulobacter flavus
KEGG pathway cfh00074
Class: Metabolism > Lipid metabolism
